A KEGG organism pathway
Organism: Oryza glaberrima (African rice) (Eukaryotes > Plants > Monocots > Grass family)
Derived from the reference map by orthology, which does not show that the pathway is active here.

[Interactions and regulation (reference wiring, genes placed by orthology)]
- 127782382 [PEX1] is linked to 127771593 [PEX6] (relation type not given).
- 127761902 [PEX7] is linked to 127782211 [PEX5] (relation type not given).
- 127782211 [PEX5] is linked to 127760364 [PEX14]/127773402 [PEX14] (relation type not given).
- 127779034 [PEX13] is linked to 127760364 [PEX14]/127773402 [PEX14] (relation type not given).

[Genes]
- 127764073: peroxisome biogenesis protein 16 [K13335]
- 127784085: peroxisome biogenesis protein 3-1-like [K13336]
- 127761163: peroxisome biogenesis protein 19-1-like [K13337]
- 127782382: peroxisome biogenesis protein 1 [K13338; EC 3.6.4.-]
- 127771593: peroxisome biogenesis protein 6 [K13339; EC 3.6.4.-]
- 127761902: peroxisome biogenesis protein 7 [K13341]
- 127782211: peroxisome biogenesis protein 5 isoform X1 [K13342]
- 127760364: peroxisomal membrane protein PEX14-like isoform X1 [K13343]
- 127773402: peroxisomal membrane protein PEX14-like isoform X1 [K13343]
- 127779034: peroxisomal membrane protein 13 [K13344]
- 127785640: peroxisome biogenesis protein 12 [K13345]
- 127778494: peroxisome biogenesis factor 10 isoform X1 [K13346; EC 2.3.2.27]
- 127773394: peroxisome biogenesis protein 2 [K06664; EC 2.3.2.27, 2.3.2.36]
- 127754007: protein SYM1-like isoform X1 [K13347]
- 127756758: protein SYM1-like [K13347]
- 127761447: peroxisomal membrane protein PMP22-like [K13347]
- 127781399: peroxisomal membrane protein PMP22 [K13347]
- 127757421: uncharacterized protein LOC127757421 [K13348]
- 127760680: uncharacterized protein LOC127760680 [K13348]
- 127766952: uncharacterized protein LOC127766952 [K13348]
- 127774926: uncharacterized protein LOC127774926 [K13348]
- 127763738: peroxisomal nicotinamide adenine dinucleotide carrier-like [K13354]
- 127765253: peroxisomal nicotinamide adenine dinucleotide carrier [K13354]
- 127785428: peroxisomal nicotinamide adenine dinucleotide carrier-like [K13354]
- 127773731: 2-hydroxyacyl-CoA lyase [K12261; EC 4.1.2.63]
- 127765742: phytanoyl-CoA dioxygenase 1 [K00477; EC 1.14.11.18]
- 127773730: phytanoyl-CoA dioxygenase 2 isoform X1 [K00477; EC 1.14.11.18]
- 127755341: acyl-coenzyme
- 127759832: acyl-coenzyme
- 127773829: acyl-coenzyme
- 127775869: acyl-coenzyme [K00232; EC 1.3.3.6]
- 127776757: peroxisomal acyl-coenzyme
- 127776943: acyl-coenzyme
- 127777985: acyl-coenzyme
- 127752854: 3-ketoacyl-CoA thiolase 2, peroxisomal-like [K07513; EC 2.3.1.16]
- 127762698: 3-ketoacyl-CoA thiolase 2, peroxisomal-like [K07513; EC 2.3.1.16]
- 127771165: peroxisomal 2,4-dienoyl-CoA reductase [(3E)-enoyl-CoA-producing] [K13237; EC 1.3.1.124]
- 127784007: delta(3,5)-Delta(2,4)-dienoyl-CoA isomerase, peroxisomal [K12663; EC 5.3.3.21]
- 127773361: ABC transporter
- family: member 1 [K25819; EC 7.6.2.4]
- (ALD),: peroxisomal ABC transporter [EC:7.6.2.4]
- 127783153: LOW QUALITY PROTEIN: ABC transporter [K25819; EC 7.6.2.4]
- 127754303: probable CoA ligase CCL6 isoform X1 [K01897; EC 6.2.1.3]
- 127754577: long chain acyl-CoA synthetase 9, chloroplastic-like [K01897; EC 6.2.1.3]
- 127754996: long chain acyl-CoA synthetase 6, peroxisomal-like [K01897; EC 6.2.1.3]
- 127757487: long chain acyl-CoA synthetase 6, peroxisomal-like [K01897; EC 6.2.1.3]
- 127757946: long chain acyl-CoA synthetase 9, chloroplastic-like [K01897; EC 6.2.1.3]
- 127760857: long chain acyl-CoA synthetase 4-like isoform X1 [K01897; EC 6.2.1.3]
- 127769009: probable acyl-activating enzyme 16, chloroplastic [K01897; EC 6.2.1.3]
- 127773298: long chain acyl-CoA synthetase 1 [K01897; EC 6.2.1.3]
- 127775173: long chain acyl-CoA synthetase 8 [K01897; EC 6.2.1.3]
- 127777900: long chain acyl-CoA synthetase 4-like [K01897; EC 6.2.1.3]
- 127783194: long chain acyl-CoA synthetase 4-like [K01897; EC 6.2.1.3]
- 127775577: nudix hydrolase 19, chloroplastic [K03426; EC 3.6.1.22]
- 127783568: uncharacterized protein LOC127783568 [K01578; EC 4.1.1.9]
- 127766635: fatty acyl-CoA reductase 2, chloroplastic-like [K13356; EC 1.2.1.84]
- 127771384: fatty acyl-CoA reductase 1-like [K13356; EC 1.2.1.84]
- 127771609: fatty acyl-CoA reductase 1-like [K13356; EC 1.2.1.84]
- 127772134: alcohol-forming fatty acyl-CoA reductase-like [K13356; EC 1.2.1.84]
- 127779116: fatty acyl-CoA reductase 1-like [K13356; EC 1.2.1.84]
- 127780238: alcohol-forming fatty acyl-CoA reductase-like [K13356; EC 1.2.1.84]
- 127781596: fatty acyl-CoA reductase 1-like [K13356; EC 1.2.1.84]
- 127781699: fatty acyl-CoA reductase 1-like [K13356; EC 1.2.1.84]
- 127783611: fatty acyl-CoA reductase 1-like [K13356; EC 1.2.1.84]
- 127782042: mevalonate kinase-like [K00869; EC 2.7.1.36]
- 127786202: mevalonate kinase-like [K00869; EC 2.7.1.36]
- 127782749: serine--glyoxylate aminotransferase [K00830; EC 2.6.1.44, 2.6.1.45, 2.6.1.51]
- 127768497: cytosolic isocitrate dehydrogenase [NADP] [K00031; EC 1.1.1.42]
- 127770413: isocitrate dehydrogenase [NADP]-like [K00031; EC 1.1.1.42]
- 127772420: cytosolic isocitrate dehydrogenase [NADP]-like [K00031; EC 1.1.1.42]
- 127773470: isocitrate dehydrogenase [NADP] [K00031; EC 1.1.1.42]
- 127760233: probable sarcosine oxidase [K00306; EC 1.5.3.1, 1.5.3.7]
- 127784446: probable sarcosine oxidase [K00306; EC 1.5.3.1, 1.5.3.7]
- 127755088: uncharacterized protein LOC127755088 [K01640; EC 4.1.3.4]
- 127757557: hydroxymethylglutaryl-CoA lyase, mitochondrial-like [K01640; EC 4.1.3.4]
- 127759808: uncharacterized protein LOC127759808 [K01640; EC 4.1.3.4]
- 127766436: glycolate oxidase 1 [K11517; EC 1.1.3.15]
- 127771544: glycolate oxidase 3 [K11517; EC 1.1.3.15]
- 127771702: glycolate oxidase 2 isoform X1 [K11517; EC 1.1.3.15]
- 127779012: peroxisomal (S)-2-hydroxy-acid oxidase GLO4 isoform X1 [K11517; EC 1.1.3.15]
- 127779033: glycolate oxidase 5 [K11517; EC 1.1.3.15]
- 127761829: catalase isozyme
- 127767714: catalase isozyme

The pathway described above: Peroxisome - Oryza glaberrima (African rice)
KEGG pathway ogl04146
Class: Cellular Processes > Transport and catabolism

Peroxisomes are essential organelles that play a key role in redox signalling and lipid homeostasis. They contribute to many crucial metabolic processes such as fatty acid oxidation, biosynthesis of ether lipids and free radical detoxification. The biogenesis of peroxisomes starts with the early peroxins PEX3, PEX16 and PEX19 and proceeds via several steps. The import of membrane proteins into peroxisomes needs PEX19 for recognition, targeting and insertion via docking at PEX3. Matrix proteins in the cytosol are recognized by peroxisomal targeting signals (PTS) and transported to the docking complex at the peroxisomal membrane. Peroxisomes' deficiencies lead to severe and often fatal inherited peroxisomal disorders (PD). PDs are usually classified in two groups. The first group is disorders of peroxisome biogenesis which include Zellweger syndrome, and the second group is single peroxisomal enzyme deficiencies.
